A KEGG organism pathway
Organism: Pseudomonas cannabina pv. alisalensis (Prokaryotes > Bacteria > other Gammaproteobacteria > Pseudomonas)
Genes are placed on KEGG's reference pathway by orthology. The organism may not use every step.

Reaction sequence 1 (genes listed for only part of it)
1) Sulfur-carrier protein => Adenylyl-[sulfur-carrier protein]. Reaction R07459. No gene is listed for this step.
2) Adenylyl-[sulfur-carrier protein] => Thiocarboxy-[sulfur-carrier protein]. [Enzyme]-S-sulfanylcysteine + Adenylyl-[sulfur-carrier protein] + Reduced acceptor <=> AMP + Thiocarboxy-[sulfur-carrier protein] + [Enzyme]-cysteine + Acceptor (R07461, EC 2.8.1.4). Catalysed by tRNA uracil 4-sulfurtransferase: thiI (JGS08_24725).
3) New starting compound: Glycine => Iminoglycine. Glycine + Oxygen <=> Iminoglycine + Hydrogen peroxide (R07463, EC 1.4.3.19). Catalysed by glycine oxidase: thiO (JGS08_03875).
4) 1-Deoxy-D-xylulose 5-phosphate + Iminoglycine + Thiocarboxy-[sulfur-carrier protein] => 2-[(2R,5Z)-2-Carboxy-4-methylthiazol-5(2H)-ylidene]ethyl phosphate. 1-Deoxy-D-xylulose 5-phosphate + Iminoglycine + Thiocarboxy-[sulfur-carrier protein] <=> 2-[(2R,5Z)-2-Carboxy-4-methylthiazol-5(2H)-ylidene]ethyl phosphate + Sulfur-carrier protein + 2 H2O (R10247, EC 2.8.1.10). Catalysed by thiazole synthase: JGS08_01160.
5) 2-[(2R,5Z)-2-Carboxy-4-methylthiazol-5(2H)-ylidene]ethyl phosphate => 2-(2-Carboxy-4-methylthiazol-5-yl)ethyl phosphate. Reaction R09977. No gene is listed for this step.
6) New starting compound: Aminoimidazole ribotide => 4-Amino-2-methyl-5-(phosphooxymethyl)pyrimidine. Aminoimidazole ribotide + S-Adenosyl-L-methionine <=> 4-Amino-2-methyl-5-(phosphooxymethyl)pyrimidine + 5'-Deoxyadenosine + L-Methionine + Formate + CO (R03472, EC 4.1.99.17). Catalysed by phosphomethylpyrimidine synthase: thiC (JGS08_23760).
7) 4-Amino-2-methyl-5-(phosphooxymethyl)pyrimidine => 4-Amino-5-hydroxymethyl-2-methylpyrimidine diphosphate. ATP + 4-Amino-2-methyl-5-(phosphooxymethyl)pyrimidine <=> ADP + 4-Amino-5-hydroxymethyl-2-methylpyrimidine diphosphate (R04509, EC 2.7.4.7). Catalysed by hydroxymethylpyrimidine/phosphomethylpyrimidine kinase: JGS08_02795.
8) 4-Amino-5-hydroxymethyl-2-methylpyrimidine diphosphate + 2-(2-Carboxy-4-methylthiazol-5-yl)ethyl phosphate => Thiamin monophosphate. 4-Amino-5-hydroxymethyl-2-methylpyrimidine diphosphate + 2-(2-Carboxy-4-methylthiazol-5-yl)ethyl phosphate <=> Thiamin monophosphate + Diphosphate + CO2 (R10712, EC 2.5.1.3). Catalysed by thiamine-phosphate pyrophosphorylase: JGS08_02790.
9) Thiamin monophosphate => Thiamin diphosphate. ATP + Thiamin monophosphate <=> ADP + Thiamin diphosphate (R00617, EC 2.7.4.16). Catalysed by thiamine-monophosphate kinase: thiL (JGS08_22920).

Reaction sequence 2 (genes listed for only part of it)
1) 5-(2-Hydroxyethyl)-4-methylthiazole => 4-Methyl-5-(2-phosphooxyethyl)thiazole. Reaction R04448. No gene is listed for this step.
2) New starting compound: 4-Amino-5-hydroxymethyl-2-methylpyrimidine => 4-Amino-2-methyl-5-(phosphooxymethyl)pyrimidine. ATP + 4-Amino-5-hydroxymethyl-2-methylpyrimidine <=> ADP + 4-Amino-2-methyl-5-(phosphooxymethyl)pyrimidine (R03471, EC 2.7.1.49). Catalysed by hydroxymethylpyrimidine/phosphomethylpyrimidine kinase: JGS08_02795.
3) 4-Amino-2-methyl-5-(phosphooxymethyl)pyrimidine => 4-Amino-5-hydroxymethyl-2-methylpyrimidine diphosphate. Reaction R04509 (JGS08_02795), as in step 7 of reaction sequence 1.
4) 4-Amino-5-hydroxymethyl-2-methylpyrimidine diphosphate + 4-Methyl-5-(2-phosphooxyethyl)thiazole => Thiamin monophosphate. 4-Amino-5-hydroxymethyl-2-methylpyrimidine diphosphate + 4-Methyl-5-(2-phosphooxyethyl)thiazole <=> Diphosphate + Thiamin monophosphate (R03223, EC 2.5.1.3). Catalysed by thiamine-phosphate pyrophosphorylase: JGS08_02790.

Further reactions
Thiamin monophosphate => Thiamine. Thiamin monophosphate + H2O <=> Thiamine + Orthophosphate (R02135, EC 3.1.3.100). Catalysed by ribosome biogenesis GTPase / thiamine phosphate phosphatase: rsgA (JGS08_23665).
Thiamin diphosphate => Thiamin monophosphate. Thiamin diphosphate + H2O <=> Thiamin monophosphate + Orthophosphate (R00615, EC 3.6.1.-). Catalysed by ribosome biogenesis GTPase / thiamine phosphate phosphatase: rsgA.
Thiamin diphosphate => Thiamin triphosphate. Thiamin diphosphate + ADP <=> Thiamin triphosphate + AMP (R11319, EC 2.7.4.3). Catalysed by adenylate kinase: adk (JGS08_07505).
D-Glyceraldehyde 3-phosphate + Pyruvate => 1-Deoxy-D-xylulose 5-phosphate. Pyruvate + D-Glyceraldehyde 3-phosphate <=> 1-Deoxy-D-xylulose 5-phosphate + CO2 (R05636, EC 2.2.1.7). Catalysed by 1-deoxy-D-xylulose-5-phosphate synthase: dxs (JGS08_22905).
[Enzyme]-cysteine + L-Cysteine => [Enzyme]-S-sulfanylcysteine. [Enzyme]-cysteine + L-Cysteine <=> [Enzyme]-S-sulfanylcysteine + L-Alanine (R07460, EC 2.8.1.7). Catalysed by cysteine desulfurase: JGS08_00345, JGS08_10755, JGS08_18630.

This pathway is Thiamine metabolism - Pseudomonas cannabina pv. alisalensis.
KEGG pathway pcab00730
Class: Metabolism > Metabolism of cofactors and vitamins
